Porphyrin and chlorophyll metabolism in Polaromonas sp. JS666
Subsystem of KBase model GCF_000013865.1, a genome-scale metabolic model of Polaromonas sp. JS666. It holds 36 reactions and 27 genes.
The model file names no subsystems; reactions are grouped by the subsystem or pathway that their identifiers have in BiGG, VMH, KEGG or MetaCyc, so a group may be only a fragment of its pathway.

1. Uroporphyrinogen I carboxy-lyase (rxn03384_c0), EC 4.1.1.37
   4 H+ + UroporphyrinogenI <=> 4 CO2 + CoproporphyrinogenI  (cytosol)
   Genes: BPRO_RS21320

2. cobalt-precorrin-4 methyltransferase (rxn04048_c0), EC 2.1.1.133
   S-Adenosyl-L-methionine + Cobalt-precorrin 4 <=> S-Adenosyl-homocysteine + H+ + Cobalt-precorrin 5  (cytosol)
   Genes: BPRO_RS13820

3. S-Adenosyl-L-methionine:precorrin-4 C20-methyltransferase (rxn02775_c0), EC 2.1.1.130
   S-Adenosyl-L-methionine + Precorrin 2 <=> S-Adenosyl-homocysteine + H+ + Precorrin 3A  (cytosol)
   Genes: BPRO_RS13795

4. S-adenosyl-L-methionine:precorrin-4 C11 methyltransferase (rxn03514_c0), EC 2.1.1.133
   S-Adenosyl-L-methionine + Precorrin 4 <=> S-Adenosyl-homocysteine + H+ + Precorrin 5  (cytosol)
   Genes: BPRO_RS13820

5. 5-aminolevulinate hydro-lyase (adding 5-aminolevulinate and cyclizing; porphobilinogen-forming) (rxn00029_c0), EC 4.2.1.24
   2 5-Aminolevulinate => 2 H2O + H+ + Porphobilinogen  (cytosol)
   Genes: BPRO_RS01230

6. porphobilinogen:(4-[2-carboxyethyl]-3-[carboxymethyl]pyrrol-2-yl)methyltransferase (hydrolysing) (rxn00060_c0), EC 2.5.1.61, 4.3.1.8
   H2O + 4 Porphobilinogen => 4 NH3 + Hydroxymethylbilane  (cytosol)
   Genes: BPRO_RS18275

7. Hydroxymethylbilane hydro-lyase(cyclizing) (rxn02264_c0), EC 4.2.1.75
   Hydroxymethylbilane <=> H2O + UroporphyrinogenIII  (cytosol)
   Genes: BPRO_RS18270

8. Uroporphyrinogen-III carboxy-lyase (rxn02288_c0), EC 4.1.1.37
   4 H+ + UroporphyrinogenIII <=> 4 CO2 + CoproporphyrinogenIII  (cytosol)
   Genes: BPRO_RS21320

9. coproporphyrinogen-III:S-adenosyl-L-methionine oxidoreductase(decarboxylating) (rxn04704_c0), EC 1.3.98.3, 1.3.99.22
   2 S-Adenosyl-L-methionine + CoproporphyrinogenIII <=> 2 CO2 + 2 L-Methionine + ProtoporphyrinogenIX + 2 5'-Deoxyadenosine  (cytosol)
   Genes: BPRO_RS05970

10. Coproporphyrinogen:oxygen oxidoreductase(decarboxylating) (rxn02303_c0), EC 1.3.3.3
   O2 + 2 H+ + CoproporphyrinogenIII <=> 2 H2O + 2 CO2 + ProtoporphyrinogenIX  (cytosol)
   Genes: BPRO_RS09785

11. Protoporphyrinogen-IX:oxygen oxidoreductase (rxn02304_c0), EC 1.3.3.4
   3 O2 + 2 ProtoporphyrinogenIX => 6 H2O + 2 Protoporphyrin  (cytosol)

12. protoheme ferro-lyase (protoporphyrin-forming) (rxn00224_c0), EC 4.99.1.1
   Protoporphyrin + Fe2+ <=> Heme + 2 H+  (cytosol)
   Genes: BPRO_RS10000

13. protoheme IX farnesyltransferase (rxn08707_c0), EC 2.5.1.-
   H2O + Heme + Farnesyldiphosphate <=> PPi + H+ + hemeO  (cytosol)
   Genes: BPRO_RS06210

14. L-threonine-O-3-phosphate carboxy-lyase (rxn04385_c0), EC 4.1.1.81
   H+ + L-Threonine phosphate => CO2 + (R)-1-Aminopropan-2-yl phosphate  (cytosol)
   Genes: BPRO_RS13725

15. adenosylcobyric acid:(R)-1-aminopropan-2-yl phosphate ligase (rxn04384_c0), EC 6.3.1.10
   ATP + (R)-1-Aminopropan-2-yl phosphate + Adenosylcobyric acid <=> ADP + Phosphate + H+ + Adenosyl cobinamide phosphate  (cytosol)
   Genes: BPRO_RS13730

16. Adenosyl cobinamide kinase (rxn03536_c0), EC 2.7.1.156
   ATP + Adenosyl cobinamide <=> ADP + H+ + Adenosyl cobinamide phosphate  (cytosol)
   Genes: BPRO_RS13840

17. Adenosyl cobinamide phosphate guanyltransferase (rxn03537_c0), EC 2.7.7.62
   GTP + Adenosyl cobinamide phosphate <=> PPi + H+ + Adenosylcobinamide-GDP  (cytosol)
   Genes: BPRO_RS13840

18. Adenosylcobalamin 5'-phosphate synthase (rxn03538_c0), EC 2.7.8.26
   alpha-Ribazole + Adenosylcobinamide-GDP <=> H+ + GMP + Calomide  (cytosol)
   Genes: BPRO_RS03625

19. rxn04413 (rxn04413_c0), EC 2.7.1.156
   GTP + Adenosyl cobinamide <=> GDP + H+ + Adenosyl cobinamide phosphate  (cytosol)
   Genes: BPRO_RS13840

20. (S)-4-Amino-5-oxopentanoate 4,5-aminomutase (rxn01629_c0), EC 5.4.3.8
   5-Aminolevulinate <=> L-Glutamate1-semialdehyde  (cytosol)
   Genes: BPRO_RS05600 and BPRO_RS07310

21. L-glutamate-semialdehyde: NADP+ oxidoreductase(L-glutamyl-tRNA(Glu)-forming) (rxn06591_c0), EC 1.2.1.70
   NADPH + H+ + L-Glutamyl-tRNA-Glu <=> NADP + L-Glutamate1-semialdehyde + tRNA-Glu  (cytosol)
   Genes: BPRO_RS04190

22. L-Glutamate:tRNA(Glu) ligase (AMP-forming) (rxn06937_c0), EC 6.1.1.17, 6.1.1.24
   ATP + L-Glutamate + tRNA-Glu => PPi + AMP + H+ + L-Glutamyl-tRNA-Glu  (cytosol)
   Genes: BPRO_RS07995

23. precorrin-8X methylmutase (rxn04052_c0), EC 5.4.1.2, 5.4.99.60
   2 H+ + Cobalt-precorrin 8 <=> Cobyrinate  (cytosol)
   Genes: BPRO_RS13810

24. cobyrinate:L-glutamine amido-ligase (ADP-forming) (rxn06979_c0), EC 6.3.5.11
   2 H2O + 2 ATP + 2 L-Glutamine + Cobyrinate <=> 2 ADP + 2 Phosphate + 2 L-Glutamate + 2 H+ + Cob(II)yrinate diamide  (cytosol)
   Genes: BPRO_RS27560

25. adenosylcobyric acid synthase (glutamine-hydrolysing) (rxn03540_c0), EC 6.3.5.10
   4 H2O + 4 ATP + 4 L-Glutamine + Adenosyl cobyrinate diamide <=> 4 ADP + 4 Phosphate + 4 L-Glutamate + 4 H+ + Adenosylcobyric acid  (cytosol)
   Genes: BPRO_RS13720

26. adenosylcobyric acid:(R)-1-aminopropan-2-ol ligase (ADP-forming) (rxn05054_c0), EC 6.3.1.10
   ATP + 1-Aminopropan-2-ol + Adenosylcobyric acid <=> ADP + Phosphate + H+ + Adenosyl cobinamide  (cytosol)
   Genes: BPRO_RS13730

27. ATP:cobinamide Cobeta-adenosyltransferase (rxn05029_c0), EC 2.5.1.17
   ATP + H+ + Cobinamide <=> Triphosphate + Adenosyl cobinamide  (cytosol)
   Genes: BPRO_RS13740

28. ATP:cob(I)yrinic acid-a,c-diamide Cobeta-adenosyltransferase (rxn03535_c0), EC 2.5.1.17
   ATP + H+ + Cob(I)yrinate diamide <=> Triphosphate + Adenosyl cobyrinate diamide  (cytosol)
   Genes: BPRO_RS13740

29. cob(II)yrinic acid-a,c-diamide:FMN oxidoreductase (rxn11650_c0), EC 1.16.8.1
   FMNH2 + 2 Cob(II)yrinate diamide <=> FMN + 3 H+ + 2 Cob(I)yrinate diamide  (cytosol)
   Genes: BPRO_RS13735

30. Nicotinate-nucleotide:dimethylbenzimidazole phospho-D-ribosyltransferase (rxn02897_c0), EC 2.4.2.21
   Nicotinate ribonucleotide + Dimethylbenzimidazole <=> H+ + Niacin + alpha-Ribazole 5'-phosphate  (cytosol)
   Genes: BPRO_RS03630

31. alpha-ribazole 5-phosphate phosphatase (rxn03150_c0), EC 3.1.3.73
   H2O + alpha-Ribazole 5'-phosphate => Phosphate + alpha-Ribazole  (cytosol)
   Genes: BPRO_RS03620

32. Precorrin 8X 11,12-methylmutase (rxn03512_c0), EC 5.4.1.2, 5.4.99.61
   3 H+ + Precorrin 8 <=> Hydrogenobyrinate  (cytosol)
   Genes: BPRO_RS13810

33. Fe(II):oxygen oxidoreductase (rxn00056_c0), EC 1.16.3.1
   2 H2O + 4 fe3 => O2 + 4 H+ + 4 Fe2+  (cytosol)

34. S-Adenosyl-L-methionine:uroporphyrin-III C-methyltransferase (rxn02056_c0), EC 4.99.1.4
   Sirohydrochlorin + Fe2+ => 2 H+ + Siroheme  (cytosol)

35. S-Adenosyl-L-methionine:uroporphyrin-III C-methyltransferase (rxn02774_c0), EC 1.3.1.76
   NAD + Precorrin 2 => NADH + 2 H+ + Sirohydrochlorin  (cytosol)

36. sirohydrochlorin cobalt-lyase (rxn04045_c0), EC 4.99.1.3
   Co2+ + Sirohydrochlorin <=> 2 H+ + Cobalt-precorrin 2  (cytosol)
   Genes: BPRO_RS13815 and BPRO_RS11945

Genes: BPRO_RS21320, BPRO_RS13820, BPRO_RS13730, BPRO_RS13795, BPRO_RS18275, BPRO_RS18270, BPRO_RS13740, BPRO_RS07995, BPRO_RS01230, BPRO_RS13725, BPRO_RS13840, BPRO_RS05600, BPRO_RS07310, BPRO_RS13720, BPRO_RS13810, BPRO_RS05970, BPRO_RS06210, BPRO_RS13815, BPRO_RS11945, BPRO_RS13735, BPRO_RS03620, BPRO_RS09785, BPRO_RS03625, BPRO_RS27560, BPRO_RS03630, BPRO_RS04190, BPRO_RS10000